Pathway: Starch and sucrose metabolism - Gottfriedia acidiceleris
KEGG pathway gaj00500
Organism: Gottfriedia acidiceleris (Prokaryotes > Bacteria > Bacilli > Gottfriedia)
Derived from the reference map by orthology, which does not show that the pathway is active here.
Class: Metabolism > Carbohydrate metabolism

[Glycogen biosynthesis, glucose-1P => glycogen/starch (module M00854, complete in this genome)]
1) D-Glucose 1-phosphate => UDP-glucose. UTP + D-Glucose 1-phosphate <=> Diphosphate + UDP-glucose (R00289, EC 2.7.7.9). Catalysed by UTP--glucose-1-phosphate uridylyltransferase: galU (MY490_02360), galU (MY490_02395), galU (MY490_02495), galU (MY490_16105), galU (MY490_20945).
2) UDP-glucose => Amylose. Reaction R00292. No gene is listed for this step.
3) From the substrate of step 1: D-Glucose 1-phosphate => ADP-glucose. ATP + D-Glucose 1-phosphate <=> Diphosphate + ADP-glucose (R00948, EC 2.7.7.27). Catalysed by glucose-1-phosphate adenylyltransferase: MY490_03510, MY490_03515.
4) ADP-glucose => Amylose. ADP-glucose + Amylose <=> ADP + Amylose (R02421, EC 2.4.1.21). Catalysed by starch synthase: glgA (MY490_03520).
5) Amylose <=> Starch (R02110, EC 2.4.1.18). Catalysed by 1,4-alpha-glucan branching enzyme: glgB (MY490_03505).

[Glycogen degradation, glycogen => glucose-6P (module M00855, partly present)]
1) Starch => D-Glucose 1-phosphate. Starch + Orthophosphate <=> Amylose + D-Glucose 1-phosphate (R02111, EC 2.4.1.1). Catalysed by glycogen phosphorylase: MY490_03525; pullulanase: pulA (MY490_03800).
2) D-Glucose 1-phosphate <=> D-Glucose 6-phosphate (R08639, EC 5.4.2.2). Catalysed by phosphoglucomutase: MY490_18060.

[Further reactions]
- D-Glucose => D-Glucose 6-phosphate. ATP + D-Glucose <=> ADP + D-Glucose 6-phosphate (R00299, EC 2.7.1.2). Catalysed by glucokinase: MY490_07535, MY490_21785.
- beta-D-Glucose 1-phosphate <=> D-Glucose 6-phosphate (R11310, EC 5.4.2.6). Catalysed by beta-phosphoglucomutase: pgmB (MY490_18840).
- D-Glucose 6-phosphate <=> D-Fructose 6-phosphate (R00771, EC 5.3.1.9). Catalysed by glucose-6-phosphate isomerase: MY490_19250.
- alpha,alpha'-Trehalose 6-phosphate => D-Glucose + D-Glucose 6-phosphate. H2O + alpha,alpha'-Trehalose 6-phosphate <=> D-Glucose + D-Glucose 6-phosphate (R00837, EC 3.2.1.93). Catalysed by trehalose-6-phosphate hydrolase: treC (MY490_21620).
- alpha,alpha-Trehalose => alpha,alpha'-Trehalose 6-phosphate. alpha,alpha-Trehalose + Protein N(pi)-phospho-L-histidine <=> alpha,alpha'-Trehalose 6-phosphate + Protein histidine (R02780, EC 2.7.1.201). Catalysed by sugar PTS system EIIA component: MY490_21570; trehalose PTS system EIIBC or EIIBCA component: treP (MY490_21625).
- Cellobiose => 6-Phospho-beta-D-glucosyl-(1,4)-D-glucose. Protein N(pi)-phospho-L-histidine + Cellobiose <=> Protein histidine + 6-Phospho-beta-D-glucosyl-(1,4)-D-glucose (R11172, EC 2.7.1.205). Catalysed by cellobiose PTS system EIIA component: MY490_01790, MY490_02895, MY490_03010, MY490_14135, MY490_20115, MY490_20130; cellobiose PTS system EIIB component: MY490_01785, MY490_02885, MY490_02990, MY490_14145, MY490_20125, MY490_20140; cellobiose PTS system EIIC component: celB (MY490_01775), celB (MY490_02890), MY490_02995, MY490_14140, MY490_20120, MY490_20135.
- 6-Phospho-beta-D-glucosyl-(1,4)-D-glucose => D-Glucose 6-phosphate + D-Glucose. 6-Phospho-beta-D-glucosyl-(1,4)-D-glucose + H2O <=> D-Glucose + D-Glucose 6-phosphate (R00839, EC 3.2.1.86). Catalysed by 6-phospho-beta-glucosidase: MY490_01795, MY490_02900, MY490_03005, MY490_20110; 6-phospho-beta-glucosidase: MY490_13620.
- Starch <=> Dextrin + Maltose (R02112, EC 3.2.1.1, 3.2.1.133). Catalysed by alpha-amylase: MY490_14850; cyclomaltodextrinase / maltogenic alpha-amylase / neopullulanase: MY490_14875, MY490_16930.
- Maltose => D-Glucose. Maltose + H2O <=> 2 D-Glucose (R00028, EC 3.2.1.20). Catalysed by alpha-glucosidase: MY490_18110.
- Maltose => Maltose 6'-phosphate. Protein N(pi)-phospho-L-histidine + Maltose <=> Protein histidine + Maltose 6'-phosphate (R04111, EC 2.7.1.208). Catalysed by sugar PTS system EIIA component: MY490_21570; maltose/glucose PTS system EIICB component: malX (MY490_03070).
- Cyclomaltodextrin => Maltodextrin. Cyclomaltodextrin + H2O <=> Maltodextrin (R03122, EC 3.2.1.54). Catalysed by cyclomaltodextrinase / maltogenic alpha-amylase / neopullulanase: MY490_14875, MY490_16930.
- Maltodextrin => Maltose. Maltodextrin + H2O <=> Maltose (R11262, EC 3.2.1.1, 3.2.1.133). Catalysed by alpha-amylase: MY490_14850; cyclomaltodextrinase / maltogenic alpha-amylase / neopullulanase: MY490_14875, MY490_16930.
- Sucrose => D-Glucose + D-Fructose. Sucrose + H2O <=> D-Fructose + D-Glucose (R00801, EC 3.2.1.20). Catalysed by alpha-glucosidase: MY490_18110.
- D-Fructose => D-Fructose 6-phosphate. ATP + D-Fructose <=> ADP + D-Fructose 6-phosphate (R00760, EC 2.7.1.4). Catalysed by fructokinase: MY490_07020.
- Sucrose => Sucrose 6-phosphate. Sucrose + Protein N(pi)-phospho-L-histidine <=> Sucrose 6-phosphate + Protein histidine (R00811, EC 2.7.1.211). Catalysed by sucrose PTS system EIIBCA or EIIBC component: MY490_06570, MY490_21745.

[Modules complete in this genome]
- Glycogen biosynthesis, glucose-1P => glycogen/starch (M00854)
